# Chromatin organisation > DNA methylation > ROS1-mediated DNA demethylation > ROS1-recruitment complex > transposon-derived factor HDP2

Organism: Brassica rapa
Source: MapMan bin assignment (PLAZA 5.0)

Genes assigned to this bin (1):
- BraA08t33836Z

Identifier: 12.5.3.2.5
Parent bin: Chromatin organisation > DNA methylation > ROS1-mediated DNA demethylation > ROS1-recruitment complex
